Protein biosynthesis > aminoacyl-tRNA synthetase activities > glutamyl-tRNA-dependent amidotransferase complex > component GatA
Tarenaya hassleriana, MapMan bin assignment (PLAZA 5.0)

Identifier: 17.2.8.1
Parent bin: Protein biosynthesis > aminoacyl-tRNA synthetase activities > glutamyl-tRNA-dependent amidotransferase complex

Genes assigned to this bin (2):
- THA.LOC104805240
- THA.LOC104824040
